A KEGG organism pathway
Organism: Buteo buteo (common buzzard) (Eukaryotes > Animals > Birds > Accipitriformes)
Derived from the reference map by orthology, which does not show that the pathway is active here.
Only part of this genome's gene assignments is listed here.

[Genes]
  DNTT (142030254): DNA nucleotidylexotransferase [K00977; EC 2.7.7.31]
  POLL (142030300): DNA polymerase lambda [K03512; EC 2.7.7.7, 4.2.99.-]
  FEN1 (142040469): flap endonuclease-1 [K04799; EC 3.1.-.-]
  MRE11 (142041354): double-strand break repair protein MRE11 isoform X1 [K10865]
  XRCC4 (142027367): DNA-repair protein XRCC4 [K10886]
  NHEJ1 (142031650): non-homologous end-joining factor 1 [K10980]

This pathway is Non-homologous end-joining - Buteo buteo (common buzzard).
KEGG pathway bbut03450
Class: Genetic Information Processing > Replication and repair
